A KEGG organism pathway
Organism: Thermosipho sp. 1070 (Prokaryotes > Bacteria > Thermotogota > Thermosipho)
Genes are placed on KEGG's reference pathway by orthology. The organism may not use every step.

Reaction sequence 1 (genes listed for only part of it)
1) GTP => Formamidopyrimidine nucleoside triphosphate. GTP + H2O <=> Formamidopyrimidine nucleoside triphosphate (R00428, EC 3.5.4.16). Catalysed by GTP cyclohydrolase IB: Y592_06195.
2) Formamidopyrimidine nucleoside triphosphate => 2,5-Diaminopyrimidine nucleoside triphosphate. Formamidopyrimidine nucleoside triphosphate + H2O <=> 2,5-Diaminopyrimidine nucleoside triphosphate + Formate (R05046, EC 3.5.4.16). Catalysed by GTP cyclohydrolase IB: Y592_06195.
3) 2,5-Diaminopyrimidine nucleoside triphosphate <=> 2,5-Diamino-6-(5'-triphosphoryl-3',4'-trihydroxy-2'-oxopentyl)-amino-4-oxopyrimidine (R05048, EC 3.5.4.16). Catalysed by GTP cyclohydrolase IB: Y592_06195.
4) 2,5-Diamino-6-(5'-triphosphoryl-3',4'-trihydroxy-2'-oxopentyl)-amino-4-oxopyrimidine => 7,8-Dihydroneopterin 3'-triphosphate. 7,8-Dihydroneopterin 3'-triphosphate + H2O <=> 2,5-Diamino-6-(5'-triphosphoryl-3',4'-trihydroxy-2'-oxopentyl)-amino-4-oxopyrimidine (R04639, EC 3.5.4.16). Catalysed by GTP cyclohydrolase IB: Y592_06195.
5) 7,8-Dihydroneopterin 3'-triphosphate => Dihydroneopterin phosphate. Reaction R04638. No gene is listed for this step.
6) Dihydroneopterin phosphate => 7,8-Dihydroneopterin. Reaction R04621. No gene is listed for this step.
  Alternative to steps 5-6: 7,8-Dihydroneopterin 3'-triphosphate => 7,8-Dihydroneopterin. 7,8-Dihydroneopterin 3'-triphosphate + 3 H2O <=> 7,8-Dihydroneopterin + 3 Orthophosphate (R04620, EC 3.1.3.1). Catalysed by alkaline phosphatase: Y592_00900.
7) 7,8-Dihydroneopterin => 6-(Hydroxymethyl)-7,8-dihydropterin. Reaction R03504. No gene is listed for this step.
8) 6-(Hydroxymethyl)-7,8-dihydropterin => 6-Hydroxymethyl-7,8-dihydropterin diphosphate. ATP + 6-(Hydroxymethyl)-7,8-dihydropterin <=> AMP + 6-Hydroxymethyl-7,8-dihydropterin diphosphate (R03503, EC 2.7.6.3). Catalysed by 2-amino-4-hydroxy-6-hydroxymethyldihydropteridine diphosphokinase: acpS (Y592_00865).
9) From the product of step 7: 6-(Hydroxymethyl)-7,8-dihydropterin => Dihydropteroate. 6-(Hydroxymethyl)-7,8-dihydropterin + 4-Aminobenzoate <=> Dihydropteroate + H2O (R03066, EC 2.5.1.15). Catalysed by dihydropteroate synthase: Y592_05180.
10) From the product of step 8: 6-Hydroxymethyl-7,8-dihydropterin diphosphate => Dihydropteroate. 6-Hydroxymethyl-7,8-dihydropterin diphosphate + 4-Aminobenzoate <=> Diphosphate + Dihydropteroate (R03067, EC 2.5.1.15). Catalysed by dihydropteroate synthase: Y592_05180.
11) Dihydropteroate => Dihydrofolate. ATP + Dihydropteroate + L-Glutamate <=> ADP + Orthophosphate + Dihydrofolate (R02237, EC 6.3.2.12, 6.3.2.17). Catalysed by dihydrofolate synthase / folylpolyglutamate synthase: Y592_08540.
12) Dihydrofolate <=> Tetrahydrofolate. Tetrahydrofolate + NAD+ <=> Dihydrofolate + NADH + H+ (R00936, EC 1.5.1.3). Catalysed by dihydrofolate reductase: Y592_03885. Alternatively: Tetrahydrofolate + NADP+ <=> Dihydrofolate + NADPH + H+ (R00939, EC 1.5.1.3). Catalysed by dihydrofolate reductase: Y592_03885.

Further reactions
  GTP => 2,5-Diamino-6-(5-phospho-D-ribosylamino)pyrimidin-4(3H)-one. GTP + 4 H2O <=> Formate + 2,5-Diamino-6-(5-phospho-D-ribosylamino)pyrimidin-4(3H)-one + 2 Orthophosphate (R00425, EC 3.5.4.25). Catalysed by 3,4-dihydroxy 2-butanone 4-phosphate synthase / GTP cyclohydrolase II: Y592_01365.
  7,8-Dihydroneopterin 3'-triphosphate => 6-Carboxy-5,6,7,8-tetrahydropterin. 7,8-Dihydroneopterin 3'-triphosphate + H2O <=> 6-Carboxy-5,6,7,8-tetrahydropterin + Acetaldehyde + Triphosphate (R09959, EC 4.1.2.50). Catalysed by 6-pyruvoyltetrahydropterin/6-carboxytetrahydropterin synthase: Y592_07140.
  7,8-Dihydroneopterin 3'-triphosphate => 6-Pyruvoyltetrahydropterin. 7,8-Dihydroneopterin 3'-triphosphate <=> 6-Pyruvoyltetrahydropterin + Triphosphate (R04286, EC 4.2.3.12). Catalysed by 6-pyruvoyltetrahydropterin/6-carboxytetrahydropterin synthase: Y592_07140.
  4-(beta-D-Ribofuranosyl)aniline 5'-phosphate + 6-Hydroxymethyl-7,8-dihydropterin diphosphate => N-[(7,8-Dihydropterin-6-yl)methyl]-4-(beta-D-ribofuranosyl)aniline 5'-phosphate. 6-Hydroxymethyl-7,8-dihydropterin diphosphate + 4-(beta-D-Ribofuranosyl)aniline 5'-phosphate <=> N-[(7,8-Dihydropterin-6-yl)methyl]-4-(beta-D-ribofuranosyl)aniline 5'-phosphate + Diphosphate (R10339, EC 2.5.1.105). Catalysed by 7,8-dihydropterin-6-yl-methyl-4-(beta-D-ribofuranosyl)aminobenzene 5'-phosphate synthase: Y592_00645.
  Dihydrofolate <=> Folate. Dihydrofolate + NAD+ <=> Folate + NADH + H+ (R02235, EC 1.5.1.3). Catalysed by dihydrofolate reductase: Y592_03885.
  Folate => Tetrahydrofolate. Tetrahydrofolate + 2 NAD+ <=> Folate + 2 NADH + 2 H+ (R00937, EC 1.5.1.3). Catalysed by dihydrofolate reductase: Y592_03885.
  Tetrahydrofolate <=> THF-L-glutamate. ATP + Tetrahydrofolate + L-Glutamate <=> ADP + Orthophosphate + THF-L-glutamate (R00942, EC 6.3.2.17). Catalysed by dihydrofolate synthase / folylpolyglutamate synthase: Y592_08540.
  Folate => Tetrahydrofolate. Tetrahydrofolate + 2 NADP+ <=> Folate + 2 NADPH + 2 H+ (R00940, EC 1.5.1.3). Catalysed by dihydrofolate reductase: Y592_03885.
  Dihydrofolate <=> Folate. Dihydrofolate + NADP+ <=> Folate + NADPH + H+ (R02236, EC 1.5.1.3). Catalysed by dihydrofolate reductase: Y592_03885.
  7,8-Dihydrobiopterin => Tetrahydrobiopterin. Tetrahydrobiopterin + NADP+ <=> 7,8-Dihydrobiopterin + NADPH + H+ (R11765, EC 1.5.1.3). Catalysed by dihydrofolate reductase: Y592_03885.
  Molybdoenzyme molybdenum cofactor => Cytidylyl molybdenum cofactor. Molybdoenzyme molybdenum cofactor + CTP <=> Cytidylyl molybdenum cofactor + Diphosphate (R11582, EC 2.7.7.76). Catalysed by molybdenum cofactor cytidylyltransferase: Y592_07005.
  THF-polyglutamate <=> THF-polyglutamate. ATP + THF-polyglutamate(n) + L-Glutamate <=> ADP + Orthophosphate + THF-polyglutamate(n+1) (R04241, EC 6.3.2.17). Catalysed by dihydrofolate synthase / folylpolyglutamate synthase: Y592_08540.

The pathway described above: Folate biosynthesis - Thermosipho sp. 1070
KEGG pathway ther00790
Class: Metabolism > Metabolism of cofactors and vitamins
